A KEGG organism pathway
Organism: Candidatus Lokiarchaeum sp. GC14_75 (Prokaryotes > Archaea > Promethearchaeota > Lokiarchaeum)
The steps and any description are KEGG's general ones. This genome's genes are matched to them by orthology.

Genes:
  pan_1 (Lokiarch_04070): proteasome regulatory subunit [K03420]
  pan_4 (Lokiarch_46150): proteasome regulatory subunit [K03420]
  pan_5 (Lokiarch_53110): proteasome regulatory subunit [K03420]
  psmA_1 (Lokiarch_01500): Proteasome subunit alpha [K03432; EC 3.4.25.1]
  psmA_2 (Lokiarch_02680): Proteasome subunit alpha [K03432; EC 3.4.25.1]
  psmA_3 (Lokiarch_20470): Proteasome subunit alpha [K03432; EC 3.4.25.1]
  psmA_4 (Lokiarch_35460): Proteasome subunit alpha [K03432; EC 3.4.25.1]
  psmB_1 (Lokiarch_14280): Proteasome subunit beta precursor [K03433; EC 3.4.25.1]
  psmB_2 (Lokiarch_25230): Proteasome subunit beta precursor [K03433; EC 3.4.25.1]
  psmB_3 (Lokiarch_32170): Proteasome subunit beta precursor [K03433; EC 3.4.25.1]
  psmB_4 (Lokiarch_32710): Proteasome subunit beta precursor [K03433; EC 3.4.25.1]
  psmB_5 (Lokiarch_41130): Proteasome subunit beta precursor [K03433; EC 3.4.25.1]
  psmB_6 (Lokiarch_49570): Proteasome subunit beta precursor [K03433; EC 3.4.25.1]

The pathway described above: Proteasome - Candidatus Lokiarchaeum sp. GC14_75
KEGG pathway loki03050
Class: Genetic Information Processing > Folding, sorting and degradation

The proteasome is a protein-destroying apparatus involved in many essential cellular functions, such as regulation of cell cycle, cell differentiation, signal transduction pathways, antigen processing for appropriate immune responses, stress signaling, inflammatory responses, and apoptosis. It is capable of degrading a variety of cellular proteins in a rapid and timely fashion and most substrate proteins are modified by ubiquitin before their degradation by the proteasome. The proteasome is a large protein complex consisting of a proteolytic core called the 20S particle and ancillary factors that regulate its activity in various ways. The most common form is the 26S proteasome containing one 20S core particle and two 19S regulatory particles that enable the proteasome to degrade ubiquitinated proteins by an ATP-dependent mechanism. Another form is the immunoproteasome containing two 11S regulatory particles, PA28 alpha and PA28 beta, which are induced by interferon gamma under the conditions of intensified immune response. Other regulatory particles include PA28 gamma and PA200. Although PA28 gamma also belongs to a family of activators of the 20S proteasome, it is localized within the nucleus and forms a homoheptamer. PA28 gamma has been implicated in the regulation of cell cycle progression and apoptosis. PA200 has been identified as a large nuclear protein that stimulates proteasomal hydrolysis of peptides.
